Organism: Polyporus arcularius HHB13444. Proteins placed by automatic annotation (unreviewed entries).

Sub-pathway: UDP-alpha-D-glucuronate from UDP-alpha-D-glucose
Step 1 of 1: UDP-glucose 6-dehydrogenase (EC 1.1.1.22). Genes: K466DRAFT_661640 (A0A5C3PT78)
  UDP-alpha-D-glucose + 2 NAD(+) + H2O = UDP-alpha-D-glucuronate + 2 NADH + 3 H(+) [RHEA:23596]

Pathway: UDP-alpha-D-glucuronate biosynthesis (nucleotide-sugar biosynthesis) in Polyporus arcularius HHB13444.
